Pectin degradation in Ampelomyces quisqualis

Class: Glycan metabolism. Proteins placed by automatic annotation (unreviewed entries).

Sub-pathway: 2-dehydro-3-deoxy-D-gluconate from pectin
Step 1 of 5: pectinesterase (EC 3.1.1.11). Genes: BDU57DRAFT_521883 (A0A6A5QGI5)
  [(1->4)-alpha-D-galacturonosyl methyl ester](n) + n H2O = [(1->4)-alpha-D-galacturonosyl](n) + n methanol + n H(+) [RHEA:22380]

Not placed at a step:
Other members. Genes: BDU57DRAFT_574677 (A0A6A5QP54)
